One subsystem of EMBL GEMs Desulfovibrio zosterae DSM 11974, a genome-scale metabolic model of Desulfovibrio zosterae DSM 11974: 24 reactions and 26 genes.
The model file names no subsystems; reactions are grouped by the subsystem or pathway that their identifiers have in BiGG, VMH, KEGG or MetaCyc, so a group may be only a fragment of its pathway.

- L-Aspartate + GTP + IMP -> N6-(1,2-Dicarboxyethyl)-AMP + GDP + 2 H+ + Phosphate in the cytosol. Adenylosuccinate synthase (EC 6.3.4.4), encoded by WP_027721946.1.
- N6-(1,2-Dicarboxyethyl)-AMP <-> AMP + Fumarate in the cytosol. Adenylsuccinate lyase (EC 4.3.2.2), encoded by WP_027723409.1.
- (S)-2-[5-Amino-1-(5-phospho-D-ribosyl)imidazole-4-carboxamido]succinate <-> 5-Amino-1-(5-Phospho-D-ribosyl)imidazole-4-carboxamide + Fumarate in the cytosol. Adenylosuccinate lyase (EC 4.3.2.2), encoded by WP_027723409.1.
- 10-Formyltetrahydrofolate + 5-Amino-1-(5-Phospho-D-ribosyl)imidazole-4-carboxamide <-> 5-Formamido-1-(5-phospho-D-ribosyl)imidazole-4-carboxamide + 5,6,7,8-Tetrahydrofolate in the cytosol. Phosphoribosylaminoimidazolecarboxamide formyltransferase (EC 2.1.2.3), encoded by WP_027721476.1.
- H2O + IMP <-> 5-Formamido-1-(5-phospho-D-ribosyl)imidazole-4-carboxamide in the cytosol. IMP cyclohydrolase (EC 3.5.4.10), encoded by WP_027721476.1.
- 10-Formyltetrahydrofolate + N1-(5-Phospho-D-ribosyl)glycinamide <-> N2-Formyl-N1-(5-phospho-D-ribosyl)glycinamide + H+ + 5,6,7,8-Tetrahydrofolate in the cytosol. Phosphoribosylglycinamide formyltransferase (EC 2.1.2.2), encoded by WP_027720389.1.
- ATP + N2-Formyl-N1-(5-phospho-D-ribosyl)glycinamide + L-Glutamine + H2O -> ADP + 2-(Formamido)-N1-(5-phospho-D-ribosyl)acetamidine + L-Glutamate + H+ + Phosphate in the cytosol. Phosphoribosylformylglycinamidine synthase (EC 6.3.5.3), encoded by WP_027721914.1 and WP_027723272.1.
- ATP + 2-(Formamido)-N1-(5-phospho-D-ribosyl)acetamidine -> ADP + 5-amino-1-(5-phospho-D-ribosyl)imidazole + 2 H+ + Phosphate in the cytosol. Phosphoribosylaminoimidazole synthase (EC 6.3.3.1), encoded by WP_027721726.1.
- 5-amino-1-(5-phospho-D-ribosyl)imidazole + ATP + Bicarbonate -> 5-phosphoribosyl-5-carboxyaminoimidazole + ADP + H+ + Phosphate in the cytosol. Phosphoribosylaminoimidazole carboxylase (EC 6.3.4.18), encoded by WP_035076518.1.
- 5-amino-1-(5-phospho-D-ribosyl)imidazole-4-carboxylate <-> 5-phosphoribosyl-5-carboxyaminoimidazole in the cytosol. Phosphoribosylaminoimidazole carboxylase (mutase rxn) (EC 5.4.99.18), encoded by WP_027721806.1 or WP_035076518.1.
- L-Aspartate + Carbamoyl phosphate -> N-Carbamoyl-L-aspartate + H+ + Phosphate in the cytosol. Aspartate carbamoyltransferase (EC 2.1.3.2), encoded by WP_027720575.1.
- (S)-Dihydroorotate + H2O <-> N-Carbamoyl-L-aspartate + H+ in the cytosol. Dihydroorotase (EC 3.5.2.3), encoded by WP_027720576.1 or WP_027722548.1.
- ATP + L-Glutamine + H2O + UTP -> ADP + CTP + L-Glutamate + 2 H+ + Phosphate in the cytosol. CTP synthase (glutamine) (EC 6.3.4.2), encoded by WP_027721913.1.
- (S)-Dihydroorotate + Menaquinone 8 -> Menaquinol 8 + Orotate in the cytosol. Dihydroorotic acid (menaquinone-8), encoded by WP_027722555.1 and WP_027722556.1.
- Orotidine 5'-phosphate + Diphosphate <-> Orotate + 5-Phospho-alpha-D-ribose 1-diphosphate in the cytosol. Orotate phosphoribosyltransferase (EC 2.4.2.10), encoded by WP_027722547.1.
- L-Glutamine + H2O + 5-Phospho-alpha-D-ribose 1-diphosphate -> L-Glutamate + Diphosphate + 5-Phospho-beta-D-ribosylamine in the cytosol. Glutamine phosphoribosyldiphosphate amidotransferase (EC 2.4.2.14), encoded by WP_027722962.1.
- ATP + Glycine + 5-Phospho-beta-D-ribosylamine <-> ADP + N1-(5-Phospho-D-ribosyl)glycinamide + H+ + Phosphate in the cytosol. Phosphoribosylglycinamide synthase (EC 6.3.4.13), encoded by WP_027721807.1.
- ATP + Formate + N1-(5-Phospho-D-ribosyl)glycinamide -> ADP + N2-Formyl-N1-(5-phospho-D-ribosyl)glycinamide + H+ + Phosphate in the cytosol. GAR transformylase-T (EC 2.1.2.-), encoded by WP_027722680.1.
- H2O + IMP + NAD+ -> H+ + NADH + Xanthosine 5'-phosphate in the cytosol. IMP dehydrogenase (EC 1.1.1.205), encoded by WP_027721957.1 or WP_027722307.1 or WP_027722656.1.
- ATP + Ammonium + Xanthosine 5'-phosphate -> AMP + GMP + 2 H+ + Diphosphate in the cytosol. GMP synthase (EC 6.3.5.2), encoded by WP_027722308.1.
- DATP + GMP <-> DADP + GDP in the cytosol. Guanylate kinase  GMPdATP (EC 2.7.4.8), encoded by WP_027721016.1.
- ATP + L-Glutamine + H2O + Xanthosine 5'-phosphate -> AMP + L-Glutamate + GMP + 2 H+ + Diphosphate in the cytosol. GMP synthase (EC 6.3.5.2), encoded by WP_027722308.1.
- H+ + Orotidine 5'-phosphate -> CO2 + UMP in the cytosol. Orotidine-5'-phosphate decarboxylase (EC 4.1.1.23), encoded by WP_027721015.1.
- 5-amino-1-(5-phospho-D-ribosyl)imidazole-4-carboxylate + L-Aspartate + ATP -> (S)-2-[5-Amino-1-(5-phospho-D-ribosyl)imidazole-4-carboxamido]succinate + ADP + H+ + Phosphate in the cytosol. Phosphoribosylaminoimidazolesuccinocarboxamide synthase (EC 6.3.2.6), encoded by WP_027722802.1.

Genes: WP_027723409.1, WP_027721946.1, WP_027721476.1, WP_035076518.1, WP_027721806.1, WP_027720575.1, WP_027721913.1, WP_027722555.1, WP_027722556.1, WP_027720576.1, WP_027722548.1, WP_027720389.1, WP_027722680.1, WP_027721016.1, WP_027722962.1, WP_027722308.1, WP_027721957.1, WP_027722307.1, WP_027722656.1, WP_027721015.1, WP_027722547.1, WP_027721807.1, WP_027721726.1, WP_027722802.1, WP_027721914.1, WP_027723272.1

Subsystem: Purine and Pyrimidine Biosynthesis